Valine, leucine and isoleucine degradation in Bacillus alkalitelluris 10368
Subsystem of EMBL GEMs Bacillus alkalitelluris 10368, a genome-scale metabolic model of Bacillus alkalitelluris 10368. It holds 7 reactions and 9 genes.
The model file names no subsystems; reactions are grouped by the subsystem or pathway that their identifiers have in BiGG, VMH, KEGG or MetaCyc, so a group may be only a fragment of its pathway.

1. 3-hydroxyacyl-CoA dehydratase (3-hydroxyisobutyryl-CoA) (mitochondria), EC 4.2.1.17
   H2O + 2-Methylprop-2-enoyl-CoA → (S)-3-Hydroxyisobutyryl-CoA  (cytosol)

2. 2 Methylprop 2 enoyl CoA  2 Methylbut 2 enoyl CoA, EC 4.2.1.17
   H2O + Trans-2-Methylbut-2-enoyl-CoA ⇌ (S)-3-Hydroxy-2-methylbutyryl-CoA  (cytosol)
   Genes: WP_088074635.1 or WP_088077969.1

3. 3 hydroxyacyl CoA dehydrogenase  2 Methylacetoacetyl CoA, EC 1.1.1.35
   NAD+ + (S)-3-Hydroxy-2-methylbutyryl-CoA ⇌ H+ + NADH + 2-Methyl-3-acetoacetyl-CoA  (cytosol)
   Genes: WP_088076423.1

4. 2-Methylacetyl-CoA thiolase, EC 2.3.1.9
   CoA + 2-Methyl-3-acetoacetyl-CoA → Acetyl-CoA + Propanoyl-CoA  (cytosol)
   Genes: WP_088076422.1 or WP_088076771.1

5. 2-oxoisovalerate dehydrogenase (acylating; 4-methyl-2-oxopentaoate), EC 1.2.1.25
   4-Methyl-2-oxopentanoate + CoA + NAD+ → CO2 + NADH + Isovaleryl-CoA  (cytosol)
   Genes: WP_088074959.1 and WP_088074960.1 and WP_088074961.1 and WP_088074962.1

6. 2-oxoisovalerate dehydrogenase (acylating; 3-methyl-2-oxobutanoate), EC 1.2.1.25
   3-Methyl-2-oxobutanoate + CoA + NAD+ → CO2 + NADH + Isobutyryl-CoA  (cytosol)
   Genes: WP_088074959.1 and WP_088074960.1 and WP_088074961.1 and WP_088074962.1

7. 2-oxoisovalerate dehydrogenase (acylating; 3-methyl-2-oxopentanoate), EC 1.2.1.25
   (S)-3-Methyl-2-oxopentanoate + CoA + NAD+ → CO2 + NADH + 2-Methylbutanoyl-CoA  (cytosol)
   Genes: WP_088074959.1 and WP_088074960.1 and WP_088074961.1 and WP_088074962.1